A KEGG organism pathway
Organism: Bordetella bronchialis (Prokaryotes > Bacteria > Betaproteobacteria > Bordetella)
The steps and any description are KEGG's general ones. This genome's genes are matched to them by orthology.

Interactions and regulation (reference wiring, genes placed by orthology):
* Key: -> activation, -| inhibition, => induced expression, =| repressed expression, --- binding, -+- dissociation, ..> indirect effect, -/- lost interaction, ... state change.
* BAU06_04625 [cheA]/BAU06_11260 [cheA] -> BAU06_04615 [cheY] group (BAU06_04615 [cheY], BAU06_11255 [cheY], BAU06_11285 [cheY], BAU06_18835 [cheY]); BAU06_04650 [cheB] group (BAU06_04650 [cheB], BAU06_06795 [cheB], BAU06_11280 [cheB], BAU06_20770 [cheB], BAU06_04720 [cheBR]) (phosphorylation)
* BAU06_04650 [cheB] group -> BAU06_04350 [mcp] group (BAU06_04350 [mcp], BAU06_04610 [mcp], BAU06_04630 [mcp], BAU06_15860 [mcp], BAU06_20050 [mcp], BAU06_11390 [tsr], BAU06_11400 [tsr]); BAU06_10830 [aer] (demethylation, inhibition)
* BAU06_10830 [aer] -> the complex of BAU06_04635 [cheW]/BAU06_11265 [cheW] + BAU06_04625 [cheA]/BAU06_11260 [cheA]
* BAU06_04350 [mcp] group -> the complex of BAU06_04635 [cheW]/BAU06_11265 [cheW] + BAU06_04625 [cheA]/BAU06_11260 [cheA]
* BAU06_23080 [cheD] -> BAU06_04350 [mcp] group; BAU06_10830 [aer]
* BAU06_04645 [cheR] group (BAU06_04645 [cheR], BAU06_11275 [cheR], BAU06_20765 [cheR], BAU06_04720 [cheBR]) -> BAU06_04350 [mcp] group; BAU06_10830 [aer] (methylation, inhibition)
* D-Ribose -> BAU06_17975 [rbsB]
* Serine -> BAU06_11390 [tsr]/BAU06_11400 [tsr]
* BAU06_11390 [tsr]/BAU06_11400 [tsr] -> the complex of BAU06_04635 [cheW]/BAU06_11265 [cheW] + BAU06_04625 [cheA]/BAU06_11260 [cheA]

Genes:
* BAU06_04645: SAM-dependent methyltransferase [K00575; EC 2.1.1.80]
* BAU06_11275: chemotaxis protein CheR [K00575; EC 2.1.1.80]
* BAU06_20765: chemotaxis protein CheR [K00575; EC 2.1.1.80]
* BAU06_11245: flagellar motor stator protein MotA [K02556]
* BAU06_12835: chemotaxis protein MotA [K02556]
* BAU06_12840: hypothetical protein [K02557]
* BAU06_04350: chemotaxis protein [K03406]
* BAU06_04610: hypothetical protein [K03406]
* BAU06_04630: histidine kinase [K03406]
* BAU06_15860: hypothetical protein [K03406]
* BAU06_20050: chemotaxis protein [K03406]
* BAU06_04625: chemotaxis protein CheA [K03407; EC 2.7.13.3]
* BAU06_11260: chemotaxis protein CheA [K03407; EC 2.7.13.3]
* BAU06_04635: chemotaxis protein CheW [K03408]
* BAU06_11265: chemotaxis protein CheW [K03408]
* BAU06_23080: chemotaxis protein CheD [K03411; EC 3.5.1.44]
* BAU06_04650: chemotaxis response regulator protein-glutamate methylesterase [K03412; EC 3.1.1.61, 3.5.1.44]
* BAU06_06795: hypothetical protein [K03412; EC 3.1.1.61, 3.5.1.44]
* BAU06_11280: chemotaxis response regulator protein-glutamate methylesterase [K03412; EC 3.1.1.61, 3.5.1.44]
* BAU06_20770: chemotaxis protein CheB [K03412; EC 3.1.1.61, 3.5.1.44]
* BAU06_04615: two-component system response regulator [K03413]
* BAU06_11255: two-component system response regulator [K03413]
* BAU06_11285: two-component system response regulator [K03413]
* BAU06_18835: hypothetical protein [K03413]
* BAU06_10830: chemotaxis protein [K03776]
* BAU06_11390: chemotaxis protein [K05874]
* BAU06_11400: chemotaxis protein [K05874]
* BAU06_17975: ABC transporter substrate-binding protein [K10439]
* BAU06_04720: chemotaxis protein [K13924; EC 2.1.1.80, 3.1.1.61]

Name of this pathway: Bacterial chemotaxis - Bordetella bronchialis
KEGG pathway bbro02030
Class: Cellular Processes > Cell motility

Chemotaxis is the process by which cells sense chemical gradients in their environment and then move towards more favorable conditions. In chemotaxis, events at the receptors control autophosphorylation of the CheA histidine kinase, and the phosphohistidine is the substrate for the response regulator CheY, which catalyzes the transfer of the phosphoryl group to a conserved aspartate. The resulting CheY-P can interact with the switch mechanism in the motor. This interaction causes a change in behavior, such as in direction or speed of rotation of flagella.
